A KEGG organism pathway
Organism: Hibiscus syriacus (Rose-of-Sharon) (Eukaryotes > Plants > Eudicots > Mallow family)
The steps and any description are KEGG's general ones. This genome's genes are matched to them by orthology.

Reactions
(Glc)3 (GlcNAc)2 (Man)9 (PP-Dol)1 + Protein asparagine => Dolichyl diphosphate + (Glc)3 (GlcNAc)2 (Man)9 (Asn)1. Protein asparagine + G00008 <=> Dolichyl diphosphate + G00009 (R05976, EC 2.4.99.18). Catalysed by dolichyl-diphosphooligosaccharide---protein glycosyltransferase subunit 4: 120147033, 120213295; dolichyl-diphosphooligosaccharide---protein glycosyltransferase: 120114865, 120124260, 120129479, 120156249, 120156643, 120164672; dolichyl-diphosphooligosaccharide---protein glycosyltransferase subunit 1 (ribophorin I): 120165844; dolichyl-diphosphooligosaccharide---protein glycosyltransferase subunit 2 (ribophorin II): 120158226, 120167760, 120186195, 120189093; dolichyl-diphosphooligosaccharide---protein glycosyltransferase subunit DAD1/OST2: 120219207; dolichyl-diphosphooligosaccharide---protein glycosyltransferase subunit DDOST/WBP1: 120129318, 120149574; oligosaccharyltransferase complex subunit OSTC: 120124314, 120202582; transmembrane protein 258: 120180049, 120218689; dolichyl-diphosphooligosaccharide--protein glycosyltransferase subunit KCP2: 120180393.
(GlcNAc)2 (Man)9 (Asn)1 => (GlcNAc)2 (Man)8 (Asn)1. H2O + G00011 <=> D-Mannose + G10694 (R06722, EC 3.2.1.209). Catalysed by endoplasmic reticulum Man9GlcNAc2 1,2-alpha-mannosidase: 120148449.
(GlcNAc)2 (Man)8 (Asn)1 => (GlcNAc)2 (Man)5 (Asn)1. G10694 + 3 H2O <=> G00012 + 3 D-Mannose (R12479, EC 3.2.1.113). Catalysed by mannosyl-oligosaccharide alpha-1,2-mannosidase: 120126163, 120138761.
(GlcNAc)2 (Man)5 (Asn)1 => (GlcNAc)3 (Man)5 (Asn)1. UDP-N-acetyl-D-glucosamine + G00012 <=> UDP + G00013 (R05983, EC 2.4.1.101). Catalysed by alpha-1,3-mannosyl-glycoprotein beta-1,2-N-acetylglucosaminyltransferase: 120114367, 120120335, 120121814, 120173830.
(GlcNAc)3 (Man)5 (Asn)1 => (GlcNAc)3 (Man)3 (Asn)1. G00013 + 2 H2O <=> G00014 + 2 alpha-D-Mannose (R05984, EC 3.2.1.114). Catalysed by alpha-mannosidase II: 120147408, 120171969.
(GlcNAc)3 (Man)3 (Asn)1 => (GlcNAc)4 (Man)3 (Asn)1. UDP-N-acetyl-D-glucosamine + G00014 <=> UDP + G00015 (R05985, EC 2.4.1.143). Catalysed by alpha-1,6-mannosyl-glycoprotein beta-1,2-N-acetylglucosaminyltransferase: 120126768, 120166120.
(GlcNAc)4 (Man)3 (Asn)1 => (GlcNAc)4 (Man)3 (Xyl)1 (Asn)1. UDP-D-xylose + G00015 <=> UDP + G00179 (R06016, EC 2.4.2.38). Catalysed by glycoprotein 2-beta-D-xylosyltransferase: 120115824, 120160115, 120202420, 120205274.
(GlcNAc)4 (Man)3 (Xyl)1 (Asn)1 => (GlcNAc)4 (LFuc)1 (Man)3 (Xyl)1 (Asn)1. GDP-L-fucose + G00179 <=> GDP + G13056 (R09318, EC 2.4.1.214). Catalysed by glycoprotein 3-alpha-L-fucosyltransferase: 120120811, 120122112, 120123950, 120128066, 120187446.
(GlcNAc)3 (LFuc)1 (Man)3 (Asn)1 => (GlcNAc)3 (LFuc)2 (Man)3. GDP-L-fucose + G10770 <=> GDP + G05477 (R11318, EC 2.4.1.214). Catalysed by glycoprotein 3-alpha-L-fucosyltransferase: 120120811, 120122112, 120123950, 120128066, 120187446.
UDP-N-acetyl-D-glucosamine + N-Acetyl-D-glucosaminyldiphosphodolichol <=> UDP + N,N'-Chitobiosyldiphosphodolichol (R05970, EC 2.4.1.141). Catalysed by beta-1,4-N-acetylglucosaminyltransferase: 120115303, 120150297; beta-1,4-N-acetylglucosaminyltransferase: 120137428, 120170002, 120210366.
GDP-D-mannose + N,N'-Chitobiosyldiphosphodolichol <=> GDP + G00003 (R05972, EC 2.4.1.142). Catalysed by beta-1,4-mannosyltransferase: 120166738, 120169043.
GDP-D-mannose + G00003 <=> GDP + G00004 (R05973, EC 2.4.1.132). Catalysed by alpha-1,3/alpha-1,6-mannosyltransferase: 120160204, 120219440.
G00005 + GDP-D-mannose <=> G10526 + GDP (R06127, EC 2.4.1.131). Catalysed by alpha-1,2-mannosyltransferase: 120128724, 120162302.
G10526 + GDP-D-mannose <=> G00006 + GDP (R06128, EC 2.4.1.131). Catalysed by alpha-1,2-mannosyltransferase: 120128724, 120162302.
GDP-D-mannose + G00004 <=> GDP + G00005 (R06238, EC 2.4.1.257). Catalysed by alpha-1,3/alpha-1,6-mannosyltransferase: 120160204, 120219440.
Dolichyl phosphate D-mannose + G00006 <=> Dolichyl phosphate + G10595 (R06258, EC 2.4.1.258). Catalysed by alpha-1,3-mannosyltransferase: 120152062, 120173689.
Dolichyl phosphate D-mannose + G10596 <=> Dolichyl phosphate + G10597 (R06260, EC 2.4.1.260). Catalysed by alpha-1,6-mannosyltransferase: 120161313.
Dolichyl phosphate D-mannose + G10597 <=> Dolichyl phosphate + G00007 (R06261, EC 2.4.1.261). Catalysed by alpha-1,2-mannosyltransferase: 120123262, 120161409, 120198367.

Interactions and regulation (reference wiring, genes placed by orthology)
Key: -> activation, -| inhibition, => induced expression, =| repressed expression, --- binding, -+- dissociation, ..> indirect effect, -/- lost interaction, ... state change.
120148449 [MAN1B] is linked to 120126163 [MAN1A_C]/120138761 [MAN1A_C] (relation type not given)
120126163 [MAN1A_C]/120138761 [MAN1A_C] is linked to 120114367 [MGAT1] group (120114367 [MGAT1], 120120335 [MGAT1], 120121814 [MGAT1], 120173830 [MGAT1]) (relation type not given)
120114367 [MGAT1] group is linked to 120147408 [MAN2]/120171969 [MAN2] (relation type not given)
120147408 [MAN2]/120171969 [MAN2] is linked to 120126768 [MGAT2]/120166120 [MGAT2] (relation type not given)
120126768 [MGAT2]/120166120 [MGAT2] is linked to 120115824 [XYLT] group (120115824 [XYLT], 120160115 [XYLT], 120202420 [XYLT], 120205274 [XYLT]) (relation type not given)
120115824 [XYLT] group is linked to 120120811 [glycoprotein 3-alpha-L-fucosyltransferase] group (120120811 [glycoprotein 3-alpha-L-fucosyltransferase], 120122112 [glycoprotein 3-alpha-L-fucosyltransferase], 120123950 [glycoprotein 3-alpha-L-fucosyltransferase], 120128066 [glycoprotein 3-alpha-L-fucosyltransferase], 120187446 [glycoprotein 3-alpha-L-fucosyltransferase]) (relation type not given)
120120811 [glycoprotein 3-alpha-L-fucosyltransferase] group is linked to 120153695 [HEXA_B] group (120153695 [HEXA_B], 120155016 [HEXA_B], 120156182 [HEXA_B], 120185441 [HEXA_B], 120187327 [HEXA_B], 120189710 [HEXA_B], 120206980 [HEXA_B]) (relation type not given)
120162049 [FUT13]/120164451 [FUT13] is linked to 120153695 [HEXA_B] group (relation type not given)

Other genes on the map
120153695: beta-hexosaminidase 3-like [K12373; EC 3.2.1.52]
120155016: beta-hexosaminidase 2-like [K12373; EC 3.2.1.52]
120156182: beta-hexosaminidase 1-like isoform X1 [K12373; EC 3.2.1.52]
120185441: beta-hexosaminidase 3-like [K12373; EC 3.2.1.52]
120187327: beta-hexosaminidase 1-like isoform X1 [K12373; EC 3.2.1.52]
120189710: LOW QUALITY PROTEIN: beta-hexosaminidase 2-like [K12373; EC 3.2.1.52]
120206980: beta-hexosaminidase 2-like [K12373; EC 3.2.1.52]
120162049: alpha-(1,4)-fucosyltransferase-like [K14412; EC 2.4.1.65]
120164451: alpha-(1,4)-fucosyltransferase-like isoform X1 [K14412; EC 2.4.1.65]

The pathway described above: Various types of N-glycan biosynthesis - Hibiscus syriacus (Rose-of-Sharon)
KEGG pathway hsyr00513
Class: Metabolism > Glycan biosynthesis and metabolism

Modules complete in this genome
N-glycosylation by oligosaccharyltransferase (M00072)
